Propanoate metabolism - Psychroflexus torquis
KEGG pathway ptq00640
Organism: Psychroflexus torquis (Prokaryotes > Bacteria > Bacteroidota > Psychroflexus)
Projected from a reference pathway through KEGG orthologs, so not all of it need apply to this organism.
Class: Metabolism > Carbohydrate metabolism

[Propanoyl-CoA metabolism, propanoyl-CoA => succinyl-CoA (module M00741, partly present)]
Step 1: Propanoyl-CoA => (S)-Methylmalonyl-CoA. ATP + Propanoyl-CoA + HCO3- <=> ADP + Orthophosphate + (S)-Methylmalonyl-CoA (R01859, EC 6.4.1.3). Catalysed by propionyl-CoA carboxylase beta subunit: P700755_003251.
Step 2: (S)-Methylmalonyl-CoA <=> (R)-Methylmalonyl-CoA. (R)-Methylmalonyl-CoA <=> (S)-Methylmalonyl-CoA (R02765, EC 5.1.99.1). Catalysed by methylmalonyl-CoA/ethylmalonyl-CoA epimerase: P700755_001126.
Step 3: (R)-Methylmalonyl-CoA <=> Succinyl-CoA (R00833, EC 5.4.99.2). Catalysed by methylmalonyl-CoA mutase: P700755_003915, P700755_003916.

[Further reactions]
(Z)-But-2-ene-1,2,3-tricarboxylate <=> (2S,3R)-3-Hydroxybutane-1,2,3-tricarboxylate. (2S,3R)-3-Hydroxybutane-1,2,3-tricarboxylate <=> (Z)-But-2-ene-1,2,3-tricarboxylate + H2O (R04425, EC 4.2.1.99). Catalysed by aconitate hydratase A / 2-methylisocitrate dehydratase: P700755_003054.
(2S,3R)-3-Hydroxybutane-1,2,3-tricarboxylate <=> Succinate. (2S,3R)-3-Hydroxybutane-1,2,3-tricarboxylate <=> Pyruvate + Succinate (R00409, EC 4.1.3.30). Catalysed by isocitrate/methylisocitrate lyase: P700755_000203.
Propanoyl-CoA <=> Propionyladenylate. Propionyladenylate + CoA <=> AMP + Propanoyl-CoA (R00926, EC 6.2.1.1). Catalysed by acetyl-CoA synthetase: P700755_003362.
Propionyladenylate <=> Propanoate. ATP + Propanoate <=> Diphosphate + Propionyladenylate (R01354, EC 6.2.1.1). Catalysed by acetyl-CoA synthetase: P700755_003362.
Thiamin diphosphate + 2-Oxobutanoate => 2-(alpha-Hydroxypropyl)thiamine diphosphate. 2-Oxobutanoate + Thiamin diphosphate <=> 2-(alpha-Hydroxypropyl)thiamine diphosphate + CO2 (R10996, EC 1.2.4.4). Catalysed by 2-oxoisovalerate dehydrogenase E1 component: P700755_000488, P700755_000787.
2-(alpha-Hydroxypropyl)thiamine diphosphate + Enzyme N6-(lipoyl)lysine <=> Enzyme N6-(S-propyldihydrolipoyl)lysine + Thiamin diphosphate (R10997, EC 1.2.4.4). Catalysed by 2-oxoisovalerate dehydrogenase E1 component: P700755_000488, P700755_000787.
Enzyme N6-(dihydrolipoyl)lysine => Enzyme N6-(lipoyl)lysine. Enzyme N6-(dihydrolipoyl)lysine + NAD+ <=> Enzyme N6-(lipoyl)lysine + NADH + H+ (R07618, EC 1.8.1.4). Catalysed by dihydrolipoyl dehydrogenase: P700755_003260, P700755_003352.
Acetyl-CoA => Malonyl-CoA. ATP + Acetyl-CoA + HCO3- <=> ADP + Orthophosphate + Malonyl-CoA (R00742, EC 6.4.1.2). Catalysed by acetyl-CoA carboxylase, biotin carboxylase subunit: P700755_001984; acetyl-CoA carboxylase carboxyl transferase subunit alpha: P700755_002607; acetyl-CoA carboxylase carboxyl transferase subunit beta: P700755_000085; acetyl-CoA carboxylase biotin carboxyl carrier protein: P700755_001985.
Succinate <=> Succinyl-CoA. ATP + Succinate + CoA <=> ADP + Orthophosphate + Succinyl-CoA (R00405, EC 6.2.1.5). Catalysed by succinyl-CoA synthetase alpha subunit: P700755_003870; succinyl-CoA synthetase beta subunit: P700755_003101.
